Regulon: Tp57577_TGAC_v2_gene34655 targets
Species: Trifolium pratense
Database: PlantRegMap
Method: promoter scan with the factor's binding motif, no further support

Genes with the motif in their promoter (741):
Tp57577_TGAC_v2_gene14569, Tp57577_TGAC_v2_gene15542, Tp57577_TGAC_v2_gene436, Tp57577_TGAC_v2_gene27343, Tp57577_TGAC_v2_gene31992, Tp57577_TGAC_v2_gene31336, Tp57577_TGAC_v2_gene14087, Tp57577_TGAC_v2_gene21635, Tp57577_TGAC_v2_gene3183, Tp57577_TGAC_v2_gene12820, Tp57577_TGAC_v2_gene28102, Tp57577_TGAC_v2_gene33136, Tp57577_TGAC_v2_gene19383, Tp57577_TGAC_v2_gene4351, Tp57577_TGAC_v2_gene5210, Tp57577_TGAC_v2_gene29134, Tp57577_TGAC_v2_gene12252, Tp57577_TGAC_v2_gene20114, Tp57577_TGAC_v2_gene30237, Tp57577_TGAC_v2_gene32492, Tp57577_TGAC_v2_gene27107, Tp57577_TGAC_v2_gene35173, Tp57577_TGAC_v2_gene13625, Tp57577_TGAC_v2_gene25789, Tp57577_TGAC_v2_gene29558,
Tp57577_TGAC_v2_gene27585, Tp57577_TGAC_v2_gene39784, Tp57577_TGAC_v2_gene12711, Tp57577_TGAC_v2_gene38367, Tp57577_TGAC_v2_gene18771, Tp57577_TGAC_v2_gene2730, Tp57577_TGAC_v2_gene6892, Tp57577_TGAC_v2_gene1504, Tp57577_TGAC_v2_gene3062, Tp57577_TGAC_v2_gene30495, Tp57577_TGAC_v2_gene19806, Tp57577_TGAC_v2_gene22846, Tp57577_TGAC_v2_gene21977, Tp57577_TGAC_v2_gene32036, Tp57577_TGAC_v2_gene14632, Tp57577_TGAC_v2_gene8866, Tp57577_TGAC_v2_gene13069, Tp57577_TGAC_v2_gene22022, Tp57577_TGAC_v2_gene31572, Tp57577_TGAC_v2_gene12337, Tp57577_TGAC_v2_gene18733, Tp57577_TGAC_v2_gene26118, Tp57577_TGAC_v2_gene800, Tp57577_TGAC_v2_gene2603, Tp57577_TGAC_v2_gene16078,
Tp57577_TGAC_v2_gene28276, Tp57577_TGAC_v2_gene37050, Tp57577_TGAC_v2_gene6642, Tp57577_TGAC_v2_gene29194, Tp57577_TGAC_v2_gene30688, Tp57577_TGAC_v2_gene40263, Tp57577_TGAC_v2_gene6848, Tp57577_TGAC_v2_gene9512, Tp57577_TGAC_v2_gene4157, Tp57577_TGAC_v2_gene4769, Tp57577_TGAC_v2_gene37079, Tp57577_TGAC_v2_gene30004, Tp57577_TGAC_v2_gene33273, Tp57577_TGAC_v2_gene416, Tp57577_TGAC_v2_gene575, Tp57577_TGAC_v2_gene17932, Tp57577_TGAC_v2_gene5931, Tp57577_TGAC_v2_gene21889, Tp57577_TGAC_v2_gene33447, Tp57577_TGAC_v2_gene22358, Tp57577_TGAC_v2_gene14766, Tp57577_TGAC_v2_gene18278, Tp57577_TGAC_v2_gene34353, Tp57577_TGAC_v2_gene16252, Tp57577_TGAC_v2_gene1575,
Tp57577_TGAC_v2_gene20704, Tp57577_TGAC_v2_gene31435, Tp57577_TGAC_v2_gene22441, Tp57577_TGAC_v2_gene34442, Tp57577_TGAC_v2_gene12235, Tp57577_TGAC_v2_gene32788, Tp57577_TGAC_v2_gene15027, Tp57577_TGAC_v2_gene34471, Tp57577_TGAC_v2_gene23725, Tp57577_TGAC_v2_gene22434, Tp57577_TGAC_v2_gene38469, Tp57577_TGAC_v2_gene25759, Tp57577_TGAC_v2_gene21523, Tp57577_TGAC_v2_gene39107, Tp57577_TGAC_v2_gene40597, Tp57577_TGAC_v2_gene29364, Tp57577_TGAC_v2_gene22661, Tp57577_TGAC_v2_gene11320, Tp57577_TGAC_v2_gene9338, Tp57577_TGAC_v2_gene3210, Tp57577_TGAC_v2_gene12517, Tp57577_TGAC_v2_gene12381, Tp57577_TGAC_v2_gene21345, Tp57577_TGAC_v2_gene21484, Tp57577_TGAC_v2_gene36190,
Tp57577_TGAC_v2_gene39475, Tp57577_TGAC_v2_gene13480, Tp57577_TGAC_v2_gene25901, Tp57577_TGAC_v2_gene39094, Tp57577_TGAC_v2_gene1412, Tp57577_TGAC_v2_gene20567, Tp57577_TGAC_v2_gene35660, Tp57577_TGAC_v2_gene39281, Tp57577_TGAC_v2_gene13996, Tp57577_TGAC_v2_gene32895, Tp57577_TGAC_v2_gene32156, Tp57577_TGAC_v2_gene6300, Tp57577_TGAC_v2_gene33268, Tp57577_TGAC_v2_gene14090, Tp57577_TGAC_v2_gene27210, Tp57577_TGAC_v2_gene2796, Tp57577_TGAC_v2_gene34656, Tp57577_TGAC_v2_gene22118, Tp57577_TGAC_v2_gene8952, Tp57577_TGAC_v2_gene39411, Tp57577_TGAC_v2_gene21033, Tp57577_TGAC_v2_gene18409, Tp57577_TGAC_v2_gene1366, Tp57577_TGAC_v2_gene14082, Tp57577_TGAC_v2_gene20818,
Tp57577_TGAC_v2_gene39586, Tp57577_TGAC_v2_gene37589, Tp57577_TGAC_v2_gene17316, Tp57577_TGAC_v2_gene18675, Tp57577_TGAC_v2_gene28885, Tp57577_TGAC_v2_gene12390, Tp57577_TGAC_v2_gene27011, Tp57577_TGAC_v2_gene3066, Tp57577_TGAC_v2_gene7171, Tp57577_TGAC_v2_gene36740, Tp57577_TGAC_v2_gene21162, Tp57577_TGAC_v2_gene23865, Tp57577_TGAC_v2_gene29374, Tp57577_TGAC_v2_gene10033, Tp57577_TGAC_v2_gene17954, Tp57577_TGAC_v2_gene32260, Tp57577_TGAC_v2_gene23749, Tp57577_TGAC_v2_gene30175, Tp57577_TGAC_v2_gene28936, Tp57577_TGAC_v2_gene5959, Tp57577_TGAC_v2_gene30249, Tp57577_TGAC_v2_gene17365, Tp57577_TGAC_v2_gene39730, Tp57577_TGAC_v2_gene40188, Tp57577_TGAC_v2_gene23188,
Tp57577_TGAC_v2_gene9159, Tp57577_TGAC_v2_gene4100, Tp57577_TGAC_v2_gene12131, Tp57577_TGAC_v2_gene8175, Tp57577_TGAC_v2_gene38306, Tp57577_TGAC_v2_gene4575, Tp57577_TGAC_v2_gene5954, Tp57577_TGAC_v2_gene25220, Tp57577_TGAC_v2_gene1815, Tp57577_TGAC_v2_gene184, Tp57577_TGAC_v2_gene28134, Tp57577_TGAC_v2_gene4287, Tp57577_TGAC_v2_gene37721, Tp57577_TGAC_v2_gene3845, Tp57577_TGAC_v2_gene21265, Tp57577_TGAC_v2_gene14093, Tp57577_TGAC_v2_gene556, Tp57577_TGAC_v2_gene15720, Tp57577_TGAC_v2_gene3279, Tp57577_TGAC_v2_gene14426, Tp57577_TGAC_v2_gene29053, Tp57577_TGAC_v2_gene6947, Tp57577_TGAC_v2_gene28345, Tp57577_TGAC_v2_gene32441, Tp57577_TGAC_v2_gene622,
Tp57577_TGAC_v2_gene23621, Tp57577_TGAC_v2_gene25123, Tp57577_TGAC_v2_gene13330, Tp57577_TGAC_v2_gene34895, Tp57577_TGAC_v2_gene24455, Tp57577_TGAC_v2_gene5722, Tp57577_TGAC_v2_gene20534, Tp57577_TGAC_v2_gene30106, Tp57577_TGAC_v2_gene28981, Tp57577_TGAC_v2_gene19831, Tp57577_TGAC_v2_gene12438, Tp57577_TGAC_v2_gene37961, Tp57577_TGAC_v2_gene29770, Tp57577_TGAC_v2_gene11690, Tp57577_TGAC_v2_gene14430, Tp57577_TGAC_v2_gene25666, Tp57577_TGAC_v2_gene21852, Tp57577_TGAC_v2_gene1339, Tp57577_TGAC_v2_gene32148, Tp57577_TGAC_v2_gene18219, Tp57577_TGAC_v2_gene19118, Tp57577_TGAC_v2_gene27746, Tp57577_TGAC_v2_gene31689, Tp57577_TGAC_v2_gene8185, Tp57577_TGAC_v2_gene21166,
Tp57577_TGAC_v2_gene33028, Tp57577_TGAC_v2_gene26552, Tp57577_TGAC_v2_gene35586, Tp57577_TGAC_v2_gene7655, Tp57577_TGAC_v2_gene34259, Tp57577_TGAC_v2_gene11204, Tp57577_TGAC_v2_gene34154, Tp57577_TGAC_v2_gene31513, Tp57577_TGAC_v2_gene22346, Tp57577_TGAC_v2_gene17427, Tp57577_TGAC_v2_gene3508, Tp57577_TGAC_v2_gene19228, Tp57577_TGAC_v2_gene13614, Tp57577_TGAC_v2_gene10264, Tp57577_TGAC_v2_gene15835, Tp57577_TGAC_v2_gene2875, Tp57577_TGAC_v2_gene26137, Tp57577_TGAC_v2_gene39302, Tp57577_TGAC_v2_gene22510, Tp57577_TGAC_v2_gene24034, Tp57577_TGAC_v2_gene35589, Tp57577_TGAC_v2_gene21731, Tp57577_TGAC_v2_gene3536, Tp57577_TGAC_v2_gene39267, Tp57577_TGAC_v2_gene24678,
Tp57577_TGAC_v2_gene4998, Tp57577_TGAC_v2_gene7620, Tp57577_TGAC_v2_gene1138, Tp57577_TGAC_v2_gene28218, Tp57577_TGAC_v2_gene10123, Tp57577_TGAC_v2_gene23764, Tp57577_TGAC_v2_gene23642, Tp57577_TGAC_v2_gene3767, Tp57577_TGAC_v2_gene35064, Tp57577_TGAC_v2_gene23879, Tp57577_TGAC_v2_gene16920, Tp57577_TGAC_v2_gene36217, Tp57577_TGAC_v2_gene35817, Tp57577_TGAC_v2_gene38546, Tp57577_TGAC_v2_gene13073, Tp57577_TGAC_v2_gene24248, Tp57577_TGAC_v2_gene7238, Tp57577_TGAC_v2_gene27097, Tp57577_TGAC_v2_gene38451, Tp57577_TGAC_v2_gene51, Tp57577_TGAC_v2_gene7544, Tp57577_TGAC_v2_gene34783, Tp57577_TGAC_v2_gene821, Tp57577_TGAC_v2_gene3982, Tp57577_TGAC_v2_gene32496,
Tp57577_TGAC_v2_gene97, Tp57577_TGAC_v2_gene12752, Tp57577_TGAC_v2_gene1932, Tp57577_TGAC_v2_gene29995, Tp57577_TGAC_v2_gene26307, Tp57577_TGAC_v2_gene17751, Tp57577_TGAC_v2_gene1829, Tp57577_TGAC_v2_gene6354, Tp57577_TGAC_v2_gene27085, Tp57577_TGAC_v2_gene40621, Tp57577_TGAC_v2_gene1223, Tp57577_TGAC_v2_gene40094, Tp57577_TGAC_v2_gene10284, Tp57577_TGAC_v2_gene40232, Tp57577_TGAC_v2_gene34126, Tp57577_TGAC_v2_gene32497, Tp57577_TGAC_v2_gene9642, Tp57577_TGAC_v2_gene37209, Tp57577_TGAC_v2_gene5550, Tp57577_TGAC_v2_gene2977, Tp57577_TGAC_v2_gene8955, Tp57577_TGAC_v2_gene17133, Tp57577_TGAC_v2_gene15435, Tp57577_TGAC_v2_gene13341, Tp57577_TGAC_v2_gene6205,
Tp57577_TGAC_v2_gene6907, Tp57577_TGAC_v2_gene22664, Tp57577_TGAC_v2_gene33021, Tp57577_TGAC_v2_gene28543, Tp57577_TGAC_v2_gene29619, Tp57577_TGAC_v2_gene18530, Tp57577_TGAC_v2_gene3363, Tp57577_TGAC_v2_gene29696, Tp57577_TGAC_v2_gene30930, Tp57577_TGAC_v2_gene7841, Tp57577_TGAC_v2_gene26102, Tp57577_TGAC_v2_gene9173, Tp57577_TGAC_v2_gene27783, Tp57577_TGAC_v2_gene8397, Tp57577_TGAC_v2_gene59, Tp57577_TGAC_v2_gene7998, Tp57577_TGAC_v2_gene38730, Tp57577_TGAC_v2_gene27135, Tp57577_TGAC_v2_gene32483, Tp57577_TGAC_v2_gene37671, Tp57577_TGAC_v2_gene7848, Tp57577_TGAC_v2_gene9933, Tp57577_TGAC_v2_gene3884, Tp57577_TGAC_v2_gene38071, Tp57577_TGAC_v2_gene30509,
Tp57577_TGAC_v2_gene2611, Tp57577_TGAC_v2_gene27795, Tp57577_TGAC_v2_gene1279, Tp57577_TGAC_v2_gene3251, Tp57577_TGAC_v2_gene12630, Tp57577_TGAC_v2_gene16692, Tp57577_TGAC_v2_gene28332, Tp57577_TGAC_v2_gene3931, Tp57577_TGAC_v2_gene15245, Tp57577_TGAC_v2_gene35576, Tp57577_TGAC_v2_gene32684, Tp57577_TGAC_v2_gene30201, Tp57577_TGAC_v2_gene35587, Tp57577_TGAC_v2_gene21631, Tp57577_TGAC_v2_gene30306, Tp57577_TGAC_v2_gene10696, Tp57577_TGAC_v2_gene1196, Tp57577_TGAC_v2_gene12615, Tp57577_TGAC_v2_gene39497, Tp57577_TGAC_v2_gene8136, Tp57577_TGAC_v2_gene19182, Tp57577_TGAC_v2_gene36025, Tp57577_TGAC_v2_gene17990, Tp57577_TGAC_v2_gene3276, Tp57577_TGAC_v2_gene36427,
Tp57577_TGAC_v2_gene33698, Tp57577_TGAC_v2_gene3889, Tp57577_TGAC_v2_gene30462, Tp57577_TGAC_v2_gene39358, Tp57577_TGAC_v2_gene29243, Tp57577_TGAC_v2_gene14266, Tp57577_TGAC_v2_gene7223, Tp57577_TGAC_v2_gene30993, Tp57577_TGAC_v2_gene231, Tp57577_TGAC_v2_gene39181, Tp57577_TGAC_v2_gene34995, Tp57577_TGAC_v2_gene31027, Tp57577_TGAC_v2_gene9677, Tp57577_TGAC_v2_gene33651, Tp57577_TGAC_v2_gene750, Tp57577_TGAC_v2_gene3284, Tp57577_TGAC_v2_gene40410, Tp57577_TGAC_v2_gene14071, Tp57577_TGAC_v2_gene37680, Tp57577_TGAC_v2_gene18577, Tp57577_TGAC_v2_gene6723, Tp57577_TGAC_v2_gene1649, Tp57577_TGAC_v2_gene39214, Tp57577_TGAC_v2_gene9821, Tp57577_TGAC_v2_gene37695,
Tp57577_TGAC_v2_gene4315, Tp57577_TGAC_v2_gene9576, Tp57577_TGAC_v2_gene33130, Tp57577_TGAC_v2_gene33945, Tp57577_TGAC_v2_gene37851, Tp57577_TGAC_v2_gene22245, Tp57577_TGAC_v2_gene1331, Tp57577_TGAC_v2_gene27498, Tp57577_TGAC_v2_gene18048, Tp57577_TGAC_v2_gene3766, Tp57577_TGAC_v2_gene35234, Tp57577_TGAC_v2_gene30178, Tp57577_TGAC_v2_gene21294, Tp57577_TGAC_v2_gene22436, Tp57577_TGAC_v2_gene5131, Tp57577_TGAC_v2_gene31824, Tp57577_TGAC_v2_gene17439, Tp57577_TGAC_v2_gene37802, Tp57577_TGAC_v2_gene31874, Tp57577_TGAC_v2_gene1620, Tp57577_TGAC_v2_gene23195, Tp57577_TGAC_v2_gene25202, Tp57577_TGAC_v2_gene17705, Tp57577_TGAC_v2_gene38308, Tp57577_TGAC_v2_gene2554,
Tp57577_TGAC_v2_gene336, Tp57577_TGAC_v2_gene35879, Tp57577_TGAC_v2_gene8602, Tp57577_TGAC_v2_gene2146, Tp57577_TGAC_v2_gene22626, Tp57577_TGAC_v2_gene36846, Tp57577_TGAC_v2_gene4671, Tp57577_TGAC_v2_gene19784, Tp57577_TGAC_v2_gene38234, Tp57577_TGAC_v2_gene5059, Tp57577_TGAC_v2_gene10237, Tp57577_TGAC_v2_gene35979, Tp57577_TGAC_v2_gene21241, Tp57577_TGAC_v2_gene4264, Tp57577_TGAC_v2_gene39188, Tp57577_TGAC_v2_gene23829, Tp57577_TGAC_v2_gene10708, Tp57577_TGAC_v2_gene3724, Tp57577_TGAC_v2_gene18208, Tp57577_TGAC_v2_gene3248, Tp57577_TGAC_v2_gene27170, Tp57577_TGAC_v2_gene32357, Tp57577_TGAC_v2_gene5854, Tp57577_TGAC_v2_gene35056, Tp57577_TGAC_v2_gene20203,
Tp57577_TGAC_v2_gene29438, Tp57577_TGAC_v2_gene7552, Tp57577_TGAC_v2_gene24364, Tp57577_TGAC_v2_gene36890, Tp57577_TGAC_v2_gene19141, Tp57577_TGAC_v2_gene599, Tp57577_TGAC_v2_gene33589, Tp57577_TGAC_v2_gene2888, Tp57577_TGAC_v2_gene39077, Tp57577_TGAC_v2_gene16282, Tp57577_TGAC_v2_gene21624, Tp57577_TGAC_v2_gene8670, Tp57577_TGAC_v2_gene21281, Tp57577_TGAC_v2_gene35303, Tp57577_TGAC_v2_gene2563, Tp57577_TGAC_v2_gene3271, Tp57577_TGAC_v2_gene5763, Tp57577_TGAC_v2_gene33135, Tp57577_TGAC_v2_gene35824, Tp57577_TGAC_v2_gene14334, Tp57577_TGAC_v2_gene15233, Tp57577_TGAC_v2_gene24637, Tp57577_TGAC_v2_gene10770, Tp57577_TGAC_v2_gene18497, Tp57577_TGAC_v2_gene542,
Tp57577_TGAC_v2_gene2805, Tp57577_TGAC_v2_gene26286, Tp57577_TGAC_v2_gene14841, Tp57577_TGAC_v2_gene25338, Tp57577_TGAC_v2_gene4820, Tp57577_TGAC_v2_gene18227, Tp57577_TGAC_v2_gene23715, Tp57577_TGAC_v2_gene7642, Tp57577_TGAC_v2_gene39810, Tp57577_TGAC_v2_gene15362, Tp57577_TGAC_v2_gene33882, Tp57577_TGAC_v2_gene30010, Tp57577_TGAC_v2_gene4360, Tp57577_TGAC_v2_gene32516, Tp57577_TGAC_v2_gene17946, Tp57577_TGAC_v2_gene5978, Tp57577_TGAC_v2_gene31422, Tp57577_TGAC_v2_gene1727, Tp57577_TGAC_v2_gene33696, Tp57577_TGAC_v2_gene5000, Tp57577_TGAC_v2_gene11212, Tp57577_TGAC_v2_gene11353, Tp57577_TGAC_v2_gene1944, Tp57577_TGAC_v2_gene37273, Tp57577_TGAC_v2_gene4705,
Tp57577_TGAC_v2_gene21038, Tp57577_TGAC_v2_gene22246, Tp57577_TGAC_v2_gene36716, Tp57577_TGAC_v2_gene6469, Tp57577_TGAC_v2_gene30085, Tp57577_TGAC_v2_gene1482, Tp57577_TGAC_v2_gene30442, Tp57577_TGAC_v2_gene15899, Tp57577_TGAC_v2_gene1876, Tp57577_TGAC_v2_gene17037, Tp57577_TGAC_v2_gene6799, Tp57577_TGAC_v2_gene11725, Tp57577_TGAC_v2_gene8159, Tp57577_TGAC_v2_gene36626, Tp57577_TGAC_v2_gene27469, Tp57577_TGAC_v2_gene22089, Tp57577_TGAC_v2_gene28920, Tp57577_TGAC_v2_gene22236, Tp57577_TGAC_v2_gene36987, Tp57577_TGAC_v2_gene23937, Tp57577_TGAC_v2_gene21627, Tp57577_TGAC_v2_gene24778, Tp57577_TGAC_v2_gene11553, Tp57577_TGAC_v2_gene14178, Tp57577_TGAC_v2_gene277,
Tp57577_TGAC_v2_gene37328, Tp57577_TGAC_v2_gene34757, Tp57577_TGAC_v2_gene38272, Tp57577_TGAC_v2_gene21626, Tp57577_TGAC_v2_gene25863, Tp57577_TGAC_v2_gene9209, Tp57577_TGAC_v2_gene39714, Tp57577_TGAC_v2_gene7887, Tp57577_TGAC_v2_gene31124, Tp57577_TGAC_v2_gene11927, Tp57577_TGAC_v2_gene38255, Tp57577_TGAC_v2_gene9648, Tp57577_TGAC_v2_gene26030, Tp57577_TGAC_v2_gene21043, Tp57577_TGAC_v2_gene26422, Tp57577_TGAC_v2_gene4601, Tp57577_TGAC_v2_gene36652, Tp57577_TGAC_v2_gene7028, Tp57577_TGAC_v2_gene12207, Tp57577_TGAC_v2_gene37836, Tp57577_TGAC_v2_gene38110, Tp57577_TGAC_v2_gene17594, Tp57577_TGAC_v2_gene14233, Tp57577_TGAC_v2_gene27906, Tp57577_TGAC_v2_gene28451,
Tp57577_TGAC_v2_gene10462, Tp57577_TGAC_v2_gene14771, Tp57577_TGAC_v2_gene36603, Tp57577_TGAC_v2_gene17819, Tp57577_TGAC_v2_gene33927, Tp57577_TGAC_v2_gene15790, Tp57577_TGAC_v2_gene28903, Tp57577_TGAC_v2_gene11085, Tp57577_TGAC_v2_gene1466, Tp57577_TGAC_v2_gene4169, Tp57577_TGAC_v2_gene37007, Tp57577_TGAC_v2_gene23921, Tp57577_TGAC_v2_gene28150, Tp57577_TGAC_v2_gene32445, Tp57577_TGAC_v2_gene7622, Tp57577_TGAC_v2_gene35247, Tp57577_TGAC_v2_gene14252, Tp57577_TGAC_v2_gene18984, Tp57577_TGAC_v2_gene34714, Tp57577_TGAC_v2_gene33110, Tp57577_TGAC_v2_gene25510, Tp57577_TGAC_v2_gene23853, Tp57577_TGAC_v2_gene22485, Tp57577_TGAC_v2_gene21378, Tp57577_TGAC_v2_gene9170,
Tp57577_TGAC_v2_gene5061, Tp57577_TGAC_v2_gene27843, Tp57577_TGAC_v2_gene35489, Tp57577_TGAC_v2_gene35330, Tp57577_TGAC_v2_gene30205, Tp57577_TGAC_v2_gene7767, Tp57577_TGAC_v2_gene9750, Tp57577_TGAC_v2_gene29527, Tp57577_TGAC_v2_gene28279, Tp57577_TGAC_v2_gene27380, Tp57577_TGAC_v2_gene1163, Tp57577_TGAC_v2_gene21485, Tp57577_TGAC_v2_gene20281, Tp57577_TGAC_v2_gene12481, Tp57577_TGAC_v2_gene1951, Tp57577_TGAC_v2_gene21956, Tp57577_TGAC_v2_gene1144, Tp57577_TGAC_v2_gene32124, Tp57577_TGAC_v2_gene32900, Tp57577_TGAC_v2_gene24073, Tp57577_TGAC_v2_gene38312, Tp57577_TGAC_v2_gene25026, Tp57577_TGAC_v2_gene16221, Tp57577_TGAC_v2_gene46, Tp57577_TGAC_v2_gene16965,
Tp57577_TGAC_v2_gene343, Tp57577_TGAC_v2_gene8802, Tp57577_TGAC_v2_gene19366, Tp57577_TGAC_v2_gene33426, Tp57577_TGAC_v2_gene17875, Tp57577_TGAC_v2_gene5561, Tp57577_TGAC_v2_gene11484, Tp57577_TGAC_v2_gene16963, Tp57577_TGAC_v2_gene25344, Tp57577_TGAC_v2_gene3280, Tp57577_TGAC_v2_gene3218, Tp57577_TGAC_v2_gene24079, Tp57577_TGAC_v2_gene16563, Tp57577_TGAC_v2_gene33340, Tp57577_TGAC_v2_gene37582, Tp57577_TGAC_v2_gene28221, Tp57577_TGAC_v2_gene20526, Tp57577_TGAC_v2_gene33602, Tp57577_TGAC_v2_gene33275, Tp57577_TGAC_v2_gene1715, Tp57577_TGAC_v2_gene6258, Tp57577_TGAC_v2_gene40814, Tp57577_TGAC_v2_gene4949, Tp57577_TGAC_v2_gene25075, Tp57577_TGAC_v2_gene13917,
Tp57577_TGAC_v2_gene27659, Tp57577_TGAC_v2_gene17257, Tp57577_TGAC_v2_gene16973, Tp57577_TGAC_v2_gene32871, Tp57577_TGAC_v2_gene9424, Tp57577_TGAC_v2_gene12468, Tp57577_TGAC_v2_gene23679, Tp57577_TGAC_v2_gene29820, Tp57577_TGAC_v2_gene32061, Tp57577_TGAC_v2_gene38944, Tp57577_TGAC_v2_gene26463, Tp57577_TGAC_v2_gene8117, Tp57577_TGAC_v2_gene11297, Tp57577_TGAC_v2_gene9384, Tp57577_TGAC_v2_gene847, Tp57577_TGAC_v2_gene4247, Tp57577_TGAC_v2_gene11382, Tp57577_TGAC_v2_gene25512, Tp57577_TGAC_v2_gene5816, Tp57577_TGAC_v2_gene21335, Tp57577_TGAC_v2_gene20056, Tp57577_TGAC_v2_gene22297, Tp57577_TGAC_v2_gene26806, Tp57577_TGAC_v2_gene29472, Tp57577_TGAC_v2_gene7286,
Tp57577_TGAC_v2_gene984, Tp57577_TGAC_v2_gene38778, Tp57577_TGAC_v2_gene32656, Tp57577_TGAC_v2_gene33603, Tp57577_TGAC_v2_gene34156, Tp57577_TGAC_v2_gene17108, Tp57577_TGAC_v2_gene26059, Tp57577_TGAC_v2_gene20889, Tp57577_TGAC_v2_gene33928, Tp57577_TGAC_v2_gene4653, Tp57577_TGAC_v2_gene27274, Tp57577_TGAC_v2_gene38276, Tp57577_TGAC_v2_gene2667, Tp57577_TGAC_v2_gene39483, Tp57577_TGAC_v2_gene12298, Tp57577_TGAC_v2_gene9637, Tp57577_TGAC_v2_gene14060, Tp57577_TGAC_v2_gene9917, Tp57577_TGAC_v2_gene11754, Tp57577_TGAC_v2_gene1330, Tp57577_TGAC_v2_gene12871, Tp57577_TGAC_v2_gene1396, Tp57577_TGAC_v2_gene38127, Tp57577_TGAC_v2_gene27177, Tp57577_TGAC_v2_gene9329,
Tp57577_TGAC_v2_gene21522, Tp57577_TGAC_v2_gene35377, Tp57577_TGAC_v2_gene35304, Tp57577_TGAC_v2_gene3368, Tp57577_TGAC_v2_gene30894, Tp57577_TGAC_v2_gene29903, Tp57577_TGAC_v2_gene166, Tp57577_TGAC_v2_gene13131, Tp57577_TGAC_v2_gene24466, Tp57577_TGAC_v2_gene21940, Tp57577_TGAC_v2_gene10216, Tp57577_TGAC_v2_gene13320, Tp57577_TGAC_v2_gene2217, Tp57577_TGAC_v2_gene24668, Tp57577_TGAC_v2_gene20133, Tp57577_TGAC_v2_gene9600, Tp57577_TGAC_v2_gene5368, Tp57577_TGAC_v2_gene9899, Tp57577_TGAC_v2_gene1766, Tp57577_TGAC_v2_gene1154, Tp57577_TGAC_v2_gene6041, Tp57577_TGAC_v2_gene39999, Tp57577_TGAC_v2_gene21887, Tp57577_TGAC_v2_gene307, Tp57577_TGAC_v2_gene15751,
Tp57577_TGAC_v2_gene12242, Tp57577_TGAC_v2_gene3878, Tp57577_TGAC_v2_gene12162, Tp57577_TGAC_v2_gene18137, Tp57577_TGAC_v2_gene24742, Tp57577_TGAC_v2_gene2857, Tp57577_TGAC_v2_gene24086, Tp57577_TGAC_v2_gene37692, Tp57577_TGAC_v2_gene37020, Tp57577_TGAC_v2_gene9031, Tp57577_TGAC_v2_gene2922, Tp57577_TGAC_v2_gene18804, Tp57577_TGAC_v2_gene369, Tp57577_TGAC_v2_gene22780, Tp57577_TGAC_v2_gene9911, Tp57577_TGAC_v2_gene4996, Tp57577_TGAC_v2_gene37742, Tp57577_TGAC_v2_gene2914, Tp57577_TGAC_v2_gene10133, Tp57577_TGAC_v2_gene2761, Tp57577_TGAC_v2_gene2616, Tp57577_TGAC_v2_gene18230, Tp57577_TGAC_v2_gene11874, Tp57577_TGAC_v2_gene1881, Tp57577_TGAC_v2_gene39298,
Tp57577_TGAC_v2_gene25573, Tp57577_TGAC_v2_gene15408, Tp57577_TGAC_v2_gene17323, Tp57577_TGAC_v2_gene22980, Tp57577_TGAC_v2_gene11318, Tp57577_TGAC_v2_gene11642, Tp57577_TGAC_v2_gene1307, Tp57577_TGAC_v2_gene34923, Tp57577_TGAC_v2_gene10397, Tp57577_TGAC_v2_gene39137, Tp57577_TGAC_v2_gene4725, Tp57577_TGAC_v2_gene24306, Tp57577_TGAC_v2_gene16559, Tp57577_TGAC_v2_gene9891, Tp57577_TGAC_v2_gene6576, Tp57577_TGAC_v2_gene9346, Tp57577_TGAC_v2_gene25037, Tp57577_TGAC_v2_gene6580, Tp57577_TGAC_v2_gene8156, Tp57577_TGAC_v2_gene409, Tp57577_TGAC_v2_gene20610, Tp57577_TGAC_v2_gene27933, Tp57577_TGAC_v2_gene20817, Tp57577_TGAC_v2_gene24240, Tp57577_TGAC_v2_gene38960,
Tp57577_TGAC_v2_gene11168, Tp57577_TGAC_v2_gene31335, Tp57577_TGAC_v2_gene37350, Tp57577_TGAC_v2_gene16745, Tp57577_TGAC_v2_gene22901, Tp57577_TGAC_v2_gene4269, Tp57577_TGAC_v2_gene34493, Tp57577_TGAC_v2_gene33446, Tp57577_TGAC_v2_gene27787, Tp57577_TGAC_v2_gene10664, Tp57577_TGAC_v2_gene15087, Tp57577_TGAC_v2_gene20699, Tp57577_TGAC_v2_gene25493, Tp57577_TGAC_v2_gene25050, Tp57577_TGAC_v2_gene15332, Tp57577_TGAC_v2_gene38560, Tp57577_TGAC_v2_gene12516, Tp57577_TGAC_v2_gene21893, Tp57577_TGAC_v2_gene11225, Tp57577_TGAC_v2_gene12228, Tp57577_TGAC_v2_gene13724, Tp57577_TGAC_v2_gene34125, Tp57577_TGAC_v2_gene20846, Tp57577_TGAC_v2_gene22605, Tp57577_TGAC_v2_gene21461,
Tp57577_TGAC_v2_gene14888, Tp57577_TGAC_v2_gene32457, Tp57577_TGAC_v2_gene26459, Tp57577_TGAC_v2_gene6638, Tp57577_TGAC_v2_gene7526, Tp57577_TGAC_v2_gene29069, Tp57577_TGAC_v2_gene24210, Tp57577_TGAC_v2_gene21952, Tp57577_TGAC_v2_gene27418, Tp57577_TGAC_v2_gene1898, Tp57577_TGAC_v2_gene20779, Tp57577_TGAC_v2_gene36766, Tp57577_TGAC_v2_gene28282, Tp57577_TGAC_v2_gene14669, Tp57577_TGAC_v2_gene38582, Tp57577_TGAC_v2_gene31125
